Biosynthesis of unsaturated fatty acids in Tetrahymena thermophila (strain SB210)
Subsystem of Path2Models BMID000000141145, a genome-scale metabolic model of Tetrahymena thermophila (strain SB210). It holds 12 reactions and 30 genes.
The model assigns no subsystems; reactions are grouped by the KEGG pathway of their KEGG reaction, so a group may be only a fragment of its pathway. Arrows are two-way because the pipeline did not curate directions.

reaction | equation | compartment | EC | gene rule | PMID
MNXR36453_i: R07762 | CO(2) + 3-Oxostearoyl-[acp] + holo-[acyl-carrier protein] ⇌ carboxyacetyl-[acyl-carrier protein] + palmitoyl-[acyl-carrier protein] | intracellular | 2.3.1.179, 2.3.1.199, 2.3.1.41 | TTHERM_00192050 | -
MNXR1988_i: Palmitoyl-CoA hydrolase | H2O + palmitoyl-CoA ⇌ H(+) + palmitate + CoA | intracellular | 3.1.2.2, 3.1.2.22 | TTHERM_00591650 or TTHERM_00052710 or TTHERM_00083310 or TTHERM_00083320 or TTHERM_00113020 or TTHERM_00187190 or TTHERM_00187210 or TTHERM_00187230 or TTHERM_00187270 or TTHERM_00349120 or TTHERM_00374970 or TTHERM_00375010 or TTHERM_00382380 or TTHERM_00678360 or TTHERM_00678370 or TTHERM_00790570 or TTHERM_00822110 or TTHERM_01066950 or TTHERM_01124100 or TTHERM_01250050 | -
MNXR60588_i: R07953 | CoA + (6Z,9Z,12Z,15Z,18Z)-3-Oxotetracosapenta-6,9,12,15,18-enoyl-CoA ⇌ acetyl-CoA(4-) + (4Z,7Z,10Z,13Z,16Z)-Docosapentaenoyl-CoA | intracellular | 2.3.1.16 | TTHERM_00899460 | -
MNXR60579_i: R07937 | CoA + (6Z,9Z,12Z,15Z,18Z,21Z)-3-Oxotetracosahexa-6,9,12,15,18,21-enoyl-CoA ⇌ acetyl-CoA(4-) + (4Z,7Z,10Z,13Z,16Z,19Z)-Docosahexaenoyl-CoA | intracellular | 2.3.1.16, 2.8.3.8 | TTHERM_00899460 | -
MNXR60587_i: R07950 | FAD + (6Z,9Z,12Z,15Z,18Z)-Tetracosapentaenoyl-CoA ⇌ FADH2 + (2E,6Z,9Z,12Z,15Z,18Z)-Tetracosahexa-2,6,9,12,15,18-enoyl-CoA | intracellular | 1.3.3.6 | TTHERM_00079730 or TTHERM_00242260 or TTHERM_00370760 or TTHERM_00586710 | -
MNXR55317_i: R07760 | H2O + trans-2-octadecenoyl-CoA(4-) ⇌ 3-hydroxyoctadecanoyl-CoA(4-) | intracellular | 4.2.1.-, 4.2.1.134, 4.2.1.17, 4.2.1.74 | TTHERM_00538900 | -
MNXR148_i: R07764 | H2O + (2E)-Octadecenoyl-[acp] ⇌ 3-Hydroxyoctadecanoyl-[acp] | intracellular | 4.2.1.134 | TTHERM_00538900 | -
MNXR60505_i: R07761 | H(+) + NADPH + trans-2-octadecenoyl-CoA(4-) ⇌ stearoyl-CoA(4-) + NADP(+) | intracellular | 1.3.1.-, 1.3.1.38 | TTHERM_00401940 | -
MNXR14994_i: steroyl-CoA,hydrogen-donor:oxygen oxidoreductase | 2 H(+) + 2 ferrocytochrome b5 + stearoyl-CoA(4-) + dioxygen ⇌ 2 ferricytochrome b5 + 2 H2O + oleoyl-CoA(4-) | intracellular | 1.14.19.1 | TTHERM_00052620 or TTHERM_00463280 | -
MNXR1839_i: R07765 | H(+) + NADH(2-) + (2E)-Octadecenoyl-[acp] ⇌ Octadecanoyl-[acyl-carrier protein] + NAD(+) | intracellular | 1.3.1.93 | TTHERM_00401940 | -
MNXR59480_i: Acyl-[acyl-carrier-protein],hydrogen-donor:oxygen oxidoreductase | Oleoyl-[acyl-carrier protein] + 2 H2O + an oxidized electron acceptor ⇌ Octadecanoyl-[acyl-carrier protein] + AH2 + dioxygen | intracellular | 1.14.19.2 | TTHERM_00052620 or TTHERM_00463280 | -
MNXR60578_i: R07934 | FAD + (6Z,9Z,12Z,15Z,18Z,21Z)-Tetracosahexaenoyl-CoA ⇌ FADH2 + (2E,6Z,9Z,12Z,15Z,18Z,21Z)-Tetracosahepta-2,6,9,12,15,18,21-enoyl- CoA | intracellular | 1.3.3.6 | TTHERM_00079730 or TTHERM_00242260 or TTHERM_00370760 or TTHERM_00586710 | -

Genes: TTHERM_00192050, TTHERM_00591650, TTHERM_00052710, TTHERM_00083310, TTHERM_00083320, TTHERM_00113020, TTHERM_00187190, TTHERM_00187210, TTHERM_00187230, TTHERM_00187270, TTHERM_00349120, TTHERM_00374970, TTHERM_00375010, TTHERM_00382380, TTHERM_00678360, TTHERM_00678370, TTHERM_00790570, TTHERM_00822110, TTHERM_01066950, TTHERM_01124100, TTHERM_01250050, TTHERM_00899460, TTHERM_00079730, TTHERM_00242260, TTHERM_00370760, TTHERM_00586710, TTHERM_00538900, TTHERM_00401940, TTHERM_00052620, TTHERM_00463280